Methylerythritol phosphate pathway

Organism: Cajanus cajan
Source: Plant Reactome R-CCA-1119464; GO: isopentenyl diphosphate biosynthetic process, methylerythritol phosphate pathway (GO:0019288)

Inferred computationally, by protein orthology, from the curated rice pathway; names of forms and residue numbers follow that pathway's proteins.

Part of: Cofactor biosyntheses

Steps, following the curated links (steps without a link are placed after those that make their inputs):

(1) 4-(cytidine 5'-diphospho)-2-C-methyl-D-erythritol kinase
Inputs: 4-(cytidine 5'-diphospho)-2-C-methyl-D-erythritol + ATP
Outputs: 2-phospho-4-(cytidine 5'-diphospho)-2-C-methyl-D-erythritol + ADP
Location: plastid stroma
Enzyme or catalyst: C.cajan_28359, 4-(cytidine 5'-diphospho)-2-C-methyl-D-erythritol kinase activity (EC 2.7.1.148)
Where:
  4-(cytidine 5'-diphospho)-2-C-methyl-D-erythritol = 4-CDP-2-C-methyl-D-erythritol
  2-phospho-4-(cytidine 5'-diphospho)-2-C-methyl-D-erythritol = 4-CDP-2-C-methyl-D-erythritol 2-phosphate
Next: step 2

(2) 2-C-methyl-D-erythritol 2,4-cyclodiphosphate synthase
Inputs: 2-phospho-4-(cytidine 5'-diphospho)-2-C-methyl-D-erythritol
Outputs: 2-C-methyl-D-erythritol-2,4-cyclodiphosphate + cytidine 5'-monophosphate
Location: plastid stroma
Enzyme or catalyst: 2-C-methyl-D-erythritol 2,4-cyclodiphosphate synthase., 2-C-methyl-D-erythritol 2,4-cyclodiphosphate synthase activity (EC 4.6.1.12)
Where:
  2-C-methyl-D-erythritol-2,4-cyclodiphosphate = 2-C-methyl-D-erythritol 2,4-cyclic diphosphate
  2-C-methyl-D-erythritol 2,4-cyclodiphosphate synthase. = any of C.cajan_13236, Homologues of eukaryotic aspartyl protease domain containing protein (LOC_OS07G40260.1)
  Homologues of eukaryotic aspartyl protease domain containing protein (LOC_OS07G40260.1) = any of C.cajan_33686, C.cajan_24514
Next: step 3

(3) 1-hydroxy-2-methyl-2-(E)-butenyl 4-diphosphate+H2O+a protein disulfide->2-C-methyl-D-erythritol-2,4-cyclodiphosphate+a protein dithiol
Inputs: 2-C-methyl-D-erythritol-2,4-cyclodiphosphate + a protein dithiol
Outputs: 1-hydroxy-2-methyl-2-(E)-butenyl 4-diphosphate + a protein disulfide + H2O
Location: plastid stroma
Enzyme or catalyst: C.cajan_34017, oxidoreductase activity, acting on CH or CH2 groups, disulfide as acceptor (EC 1.17.4)
Where:
  a protein dithiol = protein dithiol
  1-hydroxy-2-methyl-2-(E)-butenyl 4-diphosphate = (2E)-4-hydroxy-3-methylbut-2-en-1-yl diphosphate
  a protein disulfide = protein disulfide

(4) 1-hydroxy-2-methyl-2-(E)-butenyl 4-diphosphate+NAD(P)H+H+->delta3-isopentenyl-PP+NAD(P)++H2O
Inputs: 1-hydroxy-2-methyl-2-(E)-butenyl 4-diphosphate + NAD(P)H + H+
Outputs: IPPP + H2O + NAD(P)+
Location: plastid stroma
Enzyme or catalyst: C.cajan_11961, 4-hydroxy-3-methylbut-2-enyl diphosphate reductase activity (EC 1.17.7.4)
Where:
  NAD(P)H = any of NADH, NADPH
  IPPP = isopentenyl diphosphate(3-)
  NAD(P)+ = any of NAD+, NADP+
Next: step 5
Leads on, in another pathway, to: isopentenyl-diphosphate delta-isomerase (in Mevalonate pathway)

(5) Isopentenyl-diphosphate delta-isomerase
Inputs: IPPP
Outputs: DMAPP
Location: plastid stroma
Where:
  DMAPP = prenyl diphosphate
Follows, from another pathway: diphosphomevalonate decarboxylase (in Mevalonate pathway)

(6) 1-hydroxy-2-methyl-2-(E)-butenyl 4-diphosphate+NAD(P)H+H+->dimethylallyl-PP+NAD(P)++H2O
Inputs: 1-hydroxy-2-methyl-2-(E)-butenyl 4-diphosphate + NAD(P)H + H+
Outputs: DMAPP + NAD(P)+ + H2O
Location: plastid stroma
Enzyme or catalyst: C.cajan_11961, 4-hydroxy-3-methylbut-2-enyl diphosphate reductase activity (EC 1.17.7.4)

(7) 1-deoxy-D-xylulose-5-phosphate synthase
Inputs: GA3P + PYR
Outputs: 1-deoxy-D-xylulose 5-phosphate + CO2
Location: plastid stroma
Enzyme or catalyst: 1-deoxy-D-xylulose-5-phosphate synthase, 1-deoxy-D-xylulose-5-phosphate synthase activity (EC 2.2.1.7)
Where:
  GA3P = D-glyceraldehyde 3-phosphate(2-)
  PYR = pyruvate
  1-deoxy-D-xylulose-5-phosphate synthase = any of Homologues of transketolase (LOC_OS05G33840.1), C.cajan_39523
  Homologues of transketolase (LOC_OS05G33840.1) = any of C.cajan_16883, C.cajan_04221

(8) 2-C-methyl-D-erythritol-4-phosphate+NADP+->1-deoxy-D-xylulose 5-phosphate+NADPH
Inputs: 1-deoxy-D-xylulose 5-phosphate + NADPH
Outputs: 2-C-methyl-D-erythritol-4-phosphate + NADP+
Location: plastid stroma
Enzyme or catalyst: Homologues of 1-deoxy-D-xylulose 5-phosphate reductoisomerase (LOC_OS01G01710.1), 1-deoxy-D-xylulose-5-phosphate reductoisomerase activity (EC 1.1.1.267)
Where:
  2-C-methyl-D-erythritol-4-phosphate = 2-C-methyl-D-erythritol 4-(dihydrogen phosphate)
  Homologues of 1-deoxy-D-xylulose 5-phosphate reductoisomerase (LOC_OS01G01710.1) = any of C.cajan_24988, C.cajan_38707
Follows, from another pathway: 1-deoxy-D-xylulose-5-phosphate synthase (in Pyridoxal 5'-phosphate biosynthesis)

Genes (11): C.cajan_04221, C.cajan_11961, C.cajan_13236, C.cajan_16883, C.cajan_24514, C.cajan_24988, C.cajan_28359, C.cajan_33686, C.cajan_34017, C.cajan_38707, C.cajan_39523